Tricarboxylic acid cycle in Corallococcus exiguus

Class: Carbohydrate metabolism. Proteins placed by automatic annotation (unreviewed entries).

Sub-pathway: (S)-malate from fumarate
Step 1 of 1: fumarate hydratase (EC 4.2.1.2). Genes: fumC (GTZ93_20440, A0A7X4YBJ9)
  (S)-malate = fumarate + H2O [RHEA:12460]

Sub-pathway: isocitrate from oxaloacetate
Step 1 of 2: citrate synthase (unknown stereospecificity) (EC 2.3.3.16); citrate (Si)-synthase (EC 2.3.3.1). Genes: GTZ93_09995 (A0A7Y1WVC0)
  oxaloacetate + acetyl-CoA + H2O = citrate + CoA + H(+) [RHEA:16845]
Step 2 of 2: aconitate hydratase (EC 4.2.1.3); 2-methylisocitrate dehydratase (EC 4.2.1.99). Genes: acnA (GTZ93_05700, A0A7X5BSJ0)
  citrate = D-threo-isocitrate [RHEA:10336]
  (2S,3R)-3-hydroxybutane-1,2,3-tricarboxylate = 2-methyl-cis-aconitate + H2O [RHEA:17941]

Sub-pathway: succinate from succinyl-CoA (ligase route)
Step 1 of 1: succinate--CoA ligase (ADP-forming) (EC 6.2.1.5); succinate--CoA ligase (GDP-forming) (EC 6.2.1.4). Genes: sucC (GTZ93_10120, A0A7X5BTI2), sucD (GTZ93_10125, A0A7Y1S2M2)
  succinate + ATP + CoA = succinyl-CoA + ADP + phosphate [RHEA:17661]
  GTP + succinate + CoA = succinyl-CoA + GDP + phosphate [RHEA:22120]

Not placed at a step:
Other members. Genes: GTZ93_23110 (A0A7X4YDF0), GTZ93_25985 (A0A7X5BVI2)
